Methionine salvage pathway

Organism: Arabidopsis halleri
Source: Plant Reactome R-AHA-1119624; GO: L-methionine salvage (GO:0071267)

Inferred computationally, by protein orthology, from the curated rice pathway; names of forms and residue numbers follow that pathway's proteins.

Part of: Amino acid metabolism

Steps, following the curated links (steps without a link are placed after those that make their inputs):

1. Methionine adenosyltransferase
Reaction: L-Met + ATP + H2O -> AdoMet + Pi + PPi
Takes place in: cytosol
Catalyst: Homologues of S-adenosylmethionine synthetase (LOC_OS05G04510.1), methionine adenosyltransferase activity (EC 2.5.1.6)
Where:
  L-Met = L-methionine zwitterion
  AdoMet = S-adenosyl-L-methionine zwitterion
  Homologues of S-adenosylmethionine synthetase (LOC_OS05G04510.1) = any of g09183, g01859
Follows, from another pathway: 5-methyltetrahydropteroyltriglutamate--homocysteine S-methyltransferase (in S-adenosyl-L-methionine cycle)
Followed by: step 2

2. 1-aminocyclopropane-1-carboxylate synthase
Reaction: AdoMet -> 5'-methylthioadenosine + 1-aminocyclopropane-1-carboxylate
Takes place in: cytosol
Catalyst: aminocyclopropane carboxylate synthetase, 1-aminocyclopropane-1-carboxylate synthase activity (EC 4.4.1.14)
Where:
  5'-methylthioadenosine = 5'-S-methyl-5'-thioadenosine
  1-aminocyclopropane-1-carboxylate = 1-aminocyclopropanecarboxylic acid
  aminocyclopropane carboxylate synthetase = any of Homologues of aminocyclopropane carboxylate synthase (LOC_OS04G48850.1), g10199, Homologues of aminocyclopropane carboxylase synthase (LOC_OS03G51740.1)
  Homologues of aminocyclopropane carboxylate synthase (LOC_OS04G48850.1) = any of g05458, g01773
  Homologues of aminocyclopropane carboxylase synthase (LOC_OS03G51740.1) = any of g02936, g20962, g29961, g22287, g07370, g20963
Followed by: step 3
Leads on, in another pathway, to: 1-aminocyclopropane-1-carboxylate oxidase (in Ethylene biosynthesis from methionine)

3. Methylthioadenosine nucleosidase
Reaction: 5'-methylthioadenosine + H2O -> 5-methylthioribose + Ade
Takes place in: cytosol
Catalyst: Homologues of MTA/SAH nucleosidase (LOC_OS06G02220.1), methylthioadenosine nucleosidase activity (EC 3.2.2.16)
Where:
  5-methylthioribose = S-methyl-5-thio-D-ribose
  Ade = adenine
  Homologues of MTA/SAH nucleosidase (LOC_OS06G02220.1) = any of g02751, g00443

4. 5-methylthioribose-1-phosphate isomerase
Reaction: 5-methylthioribose-1-phosphate -> 5-methylthioribulose-1-phosphate
Takes place in: cytosol
Catalyst: g18511, S-methyl-5-thioribose-1-phosphate isomerase activity (EC 5.3.1.23)
Where:
  5-methylthioribose-1-phosphate = S-methyl-5-thio-alpha-D-ribose 1-phosphate
  5-methylthioribulose-1-phosphate = S-methyl-5-thio-D-ribulose 1-phosphate

Participating genes (14): g00443, g01773, g01859, g02751, g02936, g05458, g07370, g09183, g10199, g18511, g20962, g20963, g22287, g29961